Organism: Solanum lycopersicum
Source: MapMan bin assignment (MapMan store resource 539)

Genes assigned to this bin (1):
- LOC101246325 (protein TORMOZ EMBRYO DEFECTIVE)

MapMan bin: Protein biosynthesis > ribosome biogenesis > small ribosomal subunit (SSU) > SSU processome > pre-40S ribosomal subunit nuclear assembly > UtpB module > assembly factor (TOZ)
Identifier: 17.1.3.2.1.3.4
Parent bin: Protein biosynthesis > ribosome biogenesis > small ribosomal subunit (SSU) > SSU processome > pre-40S ribosomal subunit nuclear assembly > UtpB module
